Pathway: Cobalamin transport and metabolism - Adelges cooleyi (spruce gall adelgid)
KEGG pathway acoo04980
Organism: Adelges cooleyi (spruce gall adelgid) (Eukaryotes > Animals > Insects > other Insecta)
Derived from the reference map by orthology, which does not show that the pathway is active here.
Class: Organismal Systems > Digestive system

Interactions and regulation (reference wiring, genes placed by orthology)
* Cob(II)alamin binds 126844013 [MMADHC].
* Cob(II)alamin activates 126844013 [MMADHC] by binding.
* 126844013 [MMADHC] changes state to Cob(II)alamin.

Genes
* 126836526: peroxiredoxin 1-like [K13279; EC 1.11.1.24]
* rdgBbeta (126842914): host cell factor 1 [K14966]
* 126844013: cobalamin trafficking protein CblD-like [K26006]
